# Integrated stress response (ISR) signaling pathway - Borreliella sinica
KEGG pathway bsin04156
Organism: Borreliella sinica (Prokaryotes > Bacteria > Spirochaetota > Borreliella)
The steps and any description are KEGG's general ones. This genome's genes are matched to them by orthology.
Only part of this genome's gene assignments is listed here.
Class: Cellular Processes > Cell growth and death

Genes
groL (QIA41_00995): chaperonin GroEL [K04077; EC 5.6.1.7]
htpG (QIA41_01485): molecular chaperone HtpG [K04079]
